A KEGG organism pathway
Organism: Caproicibacter fermentans (Prokaryotes > Bacteria > Clostridia > Caproicibacter)
Derived from the reference map by orthology, which does not show that the pathway is active here.

[Reactions]
L-Glutamate <=> Ammonia + 2-Oxoglutarate. L-Glutamate + NADP+ + H2O <=> 2-Oxoglutarate + Ammonia + NADPH + H+ (R00248, EC 1.4.1.13, 1.4.1.4). Catalysed by glutamate dehydrogenase (NADP+): gdhA (HCR03_16860); glutamate synthase (NADPH) small chain: gltA (HCR03_03340).
L-Glutamine + 2-Oxoglutarate => L-Glutamate. 2 L-Glutamate + NADP+ <=> L-Glutamine + 2-Oxoglutarate + NADPH + H+ (R00114, EC 1.4.1.13). Catalysed by glutamate synthase (NADPH) small chain: gltA.
L-Glutamate => L-Glutamine. ATP + L-Glutamate + Ammonia <=> ADP + Orthophosphate + L-Glutamine (R00253, EC 6.3.1.2). Catalysed by glutamine synthetase: glnA (HCR03_02390), HCR03_15470, glnA (HCR03_15540).
L-Glutamine => Ammonia + L-Glutamate. L-Glutamine + H2O <=> L-Glutamate + Ammonia (R00256, EC 6.3.5.5). Catalysed by carbamoyl-phosphate synthase large subunit: carB (HCR03_02415); carbamoyl-phosphate synthase small subunit: HCR03_02410.
L-Glutamine => Carbamoyl phosphate. 2 ATP + L-Glutamine + HCO3- + H2O <=> 2 ADP + Orthophosphate + L-Glutamate + Carbamoyl phosphate (R00575, EC 6.3.5.5). Catalysed by carbamoyl-phosphate synthase large subunit: carB; carbamoyl-phosphate synthase small subunit: HCR03_02410.
L-Glutamine => D-Glucosamine 6-phosphate. L-Glutamine + D-Fructose 6-phosphate <=> L-Glutamate + D-Glucosamine 6-phosphate (R00768, EC 2.6.1.16). Catalysed by glutamine---fructose-6-phosphate transaminase (isomerizing): glmS (HCR03_07615).
L-Glutamine => 5-Phosphoribosylamine. 5-Phosphoribosylamine + Diphosphate + L-Glutamate <=> L-Glutamine + 5-Phospho-alpha-D-ribose 1-diphosphate + H2O (R01072, EC 2.4.2.14). Catalysed by amidophosphoribosyltransferase: HCR03_02425.
L-Aspartate => Oxaloacetate. L-Aspartate + H2O + Oxygen <=> Oxaloacetate + Ammonia + Hydrogen peroxide (R00357, EC 1.4.3.16). Catalysed by L-aspartate oxidase: nadB (HCR03_05875).
L-Asparagine => L-Aspartate. L-Asparagine + H2O <=> L-Aspartate + Ammonia (R00485, EC 3.5.1.1). Catalysed by L-asparaginase: HCR03_06905.
L-Aspartate => Fumarate. L-Aspartate <=> Fumarate + Ammonia (R00490, EC 4.3.1.1). Catalysed by aspartate ammonia-lyase: HCR03_05385, HCR03_09470.
L-Aspartate <=> L-Asparagine. ATP + L-Aspartate + L-Glutamine + H2O <=> AMP + Diphosphate + L-Asparagine + L-Glutamate (R00578, EC 6.3.5.4). Catalysed by asparagine synthase (glutamine-hydrolysing): asnB (HCR03_04015), asnB (HCR03_12670).
L-Aspartate => N6-(1,2-Dicarboxyethyl)-AMP. GTP + IMP + L-Aspartate <=> GDP + Orthophosphate + N6-(1,2-Dicarboxyethyl)-AMP (R01135, EC 6.3.4.4). Catalysed by adenylosuccinate synthase: HCR03_02435.
N6-(1,2-Dicarboxyethyl)-AMP => Fumarate. N6-(1,2-Dicarboxyethyl)-AMP <=> Fumarate + AMP (R01083, EC 4.3.2.2). Catalysed by adenylosuccinate lyase: HCR03_02430.
N-(L-Arginino)succinate => Fumarate. N-(L-Arginino)succinate <=> Fumarate + L-Arginine (R01086, EC 4.3.2.1). Catalysed by argininosuccinate lyase: argH (HCR03_11040).

[Compounds on the reference map, across all species]
Ammonia; Pyruvate; L-Glutamate; 2-Oxoglutarate; Oxaloacetate; L-Alanine; Succinate; L-Aspartate; L-Glutamine; Fumarate; L-Asparagine; Citrate; Carbamoyl phosphate; Succinate semialdehyde; 4-Aminobutanoate; D-Glucosamine 6-phosphate; D-Aspartate; N-Carbamoyl-L-aspartate; 2-Oxoglutaramate; N-Acetyl-L-aspartate; 2-Oxosuccinamate; 5-Phosphoribosylamine; N-(L-Arginino)succinate; N6-(1,2-Dicarboxyethyl)-AMP; (S)-1-Pyrroline-5-carboxylate; N-Acetylaspartylglutamate; beta-Citryl-L-glutamate; N-Acetylaspartylglutamylglutamate

The pathway described above: Alanine, aspartate and glutamate metabolism - Caproicibacter fermentans
KEGG pathway cfem00250
Class: Metabolism > Amino acid metabolism

[Related pathways]
Glycolysis / Gluconeogenesis; Citrate cycle (TCA cycle); Arginine biosynthesis; Purine metabolism; Pyrimidine metabolism; Glycine, serine and threonine metabolism; Monobactam biosynthesis; Lysine biosynthesis; Arginine and proline metabolism; Histidine metabolism; beta-Alanine metabolism; Cyanoamino acid metabolism; D-Amino acid metabolism; Glutathione metabolism; Amino sugar and nucleotide sugar metabolism; Pyruvate metabolism; Glyoxylate and dicarboxylate metabolism; Butanoate metabolism; C5-Branched dibasic acid metabolism; Nicotinate and nicotinamide metabolism; Pantothenate and CoA biosynthesis; Porphyrin metabolism; Nitrogen metabolism
